Organism: Pseudidiomarina atlantica. Proteins placed by automatic annotation (unreviewed entries).

Sub-pathway: phosphatidylethanolamine from CDP-diacylglycerol
Step 2 of 2: phosphatidylserine decarboxylase (EC 4.1.1.65). Genes: psd (IDAT_04460, A0A094INL9)
  a 1,2-diacyl-sn-glycero-3-phospho-L-serine + H(+) = a 1,2-diacyl-sn-glycero-3-phosphoethanolamine + CO2 [RHEA:20828]

Pathway: phosphatidylethanolamine biosynthesis (phospholipid metabolism) in Pseudidiomarina atlantica.
